Siroheme biosynthesis in Microbotryum silenes-dioicae

Class: Porphyrin-containing compound metabolism. Proteins placed by automatic annotation (unreviewed entries).

Sub-pathway: sirohydrochlorin from precorrin-2
Step 1 of 1: precorrin-2 dehydrogenase (EC 1.3.1.76). Genes: BQ5605_C035g11435 (BQ5605_C035G11435, A0A2X0MJ51)
  precorrin-2 + NAD(+) = sirohydrochlorin + NADH + 2 H(+) [RHEA:15613]
